# Pyruvate metabolism - Granulibacter bethesdensis NIH3.1
KEGG pathway gbc00620
Organism: Granulibacter bethesdensis NIH3.1 (Prokaryotes > Bacteria > Alphaproteobacteria > Granulibacter)
Projected from a reference pathway through KEGG orthologs, so not all of it need apply to this organism.
Class: Metabolism > Carbohydrate metabolism

Pyruvate oxidation, pyruvate => acetyl-CoA (module M00307, complete in this genome):
1. Pyruvate + Thiamin diphosphate => 2-(alpha-Hydroxyethyl)thiamine diphosphate. Pyruvate + Thiamin diphosphate <=> 2-(alpha-Hydroxyethyl)thiamine diphosphate + CO2 (R00014, EC 1.2.4.1). Catalysed by pyruvate dehydrogenase E1 component subunit alpha: GbCGDNIH3_1183; pyruvate dehydrogenase E1 component subunit beta: GbCGDNIH3_1184.
2. 2-(alpha-Hydroxyethyl)thiamine diphosphate + Enzyme N6-(lipoyl)lysine <=> [Dihydrolipoyllysine-residue acetyltransferase] S-acetyldihydrolipoyllysine + Thiamin diphosphate (R03270, EC 1.2.4.1). Catalysed by pyruvate dehydrogenase E1 component subunit alpha: GbCGDNIH3_1183; pyruvate dehydrogenase E1 component subunit beta: GbCGDNIH3_1184.
3. [Dihydrolipoyllysine-residue acetyltransferase] S-acetyldihydrolipoyllysine <=> Acetyl-CoA + Enzyme N6-(dihydrolipoyl)lysine. Acetyl-CoA + Enzyme N6-(dihydrolipoyl)lysine <=> CoA + [Dihydrolipoyllysine-residue acetyltransferase] S-acetyldihydrolipoyllysine (R02569, EC 2.3.1.12). Catalysed by pyruvate dehydrogenase E2 component (dihydrolipoyllysine-residue acetyltransferase): GbCGDNIH3_1185.
- Alternative to steps 1-3: Pyruvate => Acetyl-CoA. Pyruvate + CoA + NAD+ <=> Acetyl-CoA + CO2 + NADH + H+ (R00209, EC 1.2.1.104). Catalysed by pyruvate dehydrogenase E1 component subunit alpha: GbCGDNIH3_1183; pyruvate dehydrogenase E1 component subunit beta: GbCGDNIH3_1184; dihydrolipoyl dehydrogenase: GbCGDNIH3_1187, GbCGDNIH3_2066; pyruvate dehydrogenase E2 component (dihydrolipoyllysine-residue acetyltransferase): GbCGDNIH3_1185.
4. Enzyme N6-(dihydrolipoyl)lysine <=> Enzyme N6-(lipoyl)lysine. Enzyme N6-(dihydrolipoyl)lysine + NAD+ <=> Enzyme N6-(lipoyl)lysine + NADH + H+ (R07618, EC 1.8.1.4). Catalysed by dihydrolipoyl dehydrogenase: GbCGDNIH3_1187, GbCGDNIH3_2066.

CAM (Crassulacean acid metabolism), dark (module M00168, complete in this genome):
1. Phosphoenolpyruvate + CO2 => Oxaloacetate. Orthophosphate + Oxaloacetate <=> H2O + Phosphoenolpyruvate + CO2 (R00345, EC 4.1.1.31). Catalysed by phosphoenolpyruvate carboxylase: GbCGDNIH3_0054, GbCGDNIH3_1334.
2. Oxaloacetate <=> (S)-Malate. (S)-Malate + NAD+ <=> Oxaloacetate + NADH + H+ (R00342, EC 1.1.1.37). Catalysed by malate dehydrogenase: GbCGDNIH3_2071.

Further reactions:
- Pyruvate <=> Phosphoenolpyruvate. ATP + Pyruvate + Orthophosphate <=> AMP + Phosphoenolpyruvate + Diphosphate (R00206, EC 2.7.9.1). Catalysed by pyruvate, orthophosphate dikinase: GbCGDNIH3_2098.
- Phosphoenolpyruvate => Pyruvate. ATP + Pyruvate <=> ADP + Phosphoenolpyruvate (R00200, EC 2.7.1.40). Catalysed by pyruvate kinase: GbCGDNIH3_0363.
- Acetyl phosphate => Acetate. Acetyl phosphate + H2O <=> Acetate + Orthophosphate (R00317, EC 3.6.1.7). Catalysed by acylphosphatase: GbCGDNIH3_0585.
- Acetate <=> Acetyl adenylate. ATP + Acetate <=> Diphosphate + Acetyl adenylate (R00316, EC 6.2.1.1). Catalysed by acetyl-CoA synthetase: GbCGDNIH3_0265.
- Acetyl adenylate <=> Acetyl-CoA. Acetyl adenylate + CoA <=> AMP + Acetyl-CoA (R00236, EC 6.2.1.1). Catalysed by acetyl-CoA synthetase: GbCGDNIH3_0265.
- Acetyl-CoA => Acetoacetyl-CoA. 2 Acetyl-CoA <=> CoA + Acetoacetyl-CoA (R00238, EC 2.3.1.9). Catalysed by acetyl-CoA C-acetyltransferase: GbCGDNIH3_0447.
- Acetyl-CoA => (S)-Malate. (S)-Malate + CoA <=> Acetyl-CoA + H2O + Glyoxylate (R00472, EC 2.3.3.9). Catalysed by malate synthase: GbCGDNIH3_2371.
- (S)-Malate <=> Pyruvate. (S)-Malate + NAD+ <=> Pyruvate + CO2 + NADH + H+ (R00214, EC 1.1.1.38). Catalysed by malate dehydrogenase (oxaloacetate-decarboxylating): GbCGDNIH3_2016.
- Pyruvate => Acetate. Pyruvate + Ubiquinone + H2O <=> Acetate + Ubiquinol + CO2 (R03145, EC 1.2.5.1). Catalysed by pyruvate dehydrogenase (quinone): GbCGDNIH3_2349.
- Acetyl-CoA => Malonyl-CoA. ATP + Acetyl-CoA + HCO3- <=> ADP + Orthophosphate + Malonyl-CoA (R00742, EC 6.4.1.2). Catalysed by acetyl-CoA carboxylase, biotin carboxylase subunit: GbCGDNIH3_1957; acetyl-CoA carboxylase carboxyl transferase subunit alpha: GbCGDNIH3_0618; acetyl-CoA carboxylase carboxyl transferase subunit beta: GbCGDNIH3_2013; acetyl-CoA carboxylase biotin carboxyl carrier protein: GbCGDNIH3_1958.
- Acetyl-CoA => alpha-Isopropylmalate. alpha-Isopropylmalate + CoA <=> Acetyl-CoA + 3-Methyl-2-oxobutanoic acid + H2O (R01213, EC 2.3.3.13). Catalysed by 2-isopropylmalate synthase: GbCGDNIH3_1472.
- Phosphoenolpyruvate => Pyruvate. Nucleoside triphosphate + Pyruvate <=> NDP + Phosphoenolpyruvate (R02320, EC 2.7.1.40). Catalysed by pyruvate kinase: GbCGDNIH3_0363.
- (S)-Malate <=> Fumarate. (S)-Malate <=> Fumarate + H2O (R01082, EC 4.2.1.2). Catalysed by fumarate hydratase, class I: GbCGDNIH3_1807; fumarate hydratase, class II: GbCGDNIH3_1041.
- (S)-Malate <=> Oxaloacetate. (S)-Malate + FAD <=> Oxaloacetate + FADH2 (R01257, EC 1.1.5.4). Catalysed by malate dehydrogenase (quinone): GbCGDNIH3_1044.
- Ethanol <=> Acetaldehyde. Ethanol + NADP+ <=> Acetaldehyde + NADPH + H+ (R00746, EC 1.1.1.2). Catalysed by alcohol dehydrogenase (NADP+): GbCGDNIH3_2346.
- Acetaldehyde <=> Acetate. Acetaldehyde + NADP+ + H2O <=> Acetate + NADPH + H+ (R00711, EC 1.2.1.-). Catalysed by aldehyde dehydrogenase: GbCGDNIH3_1022.
- (R)-S-Lactoylglutathione => (R)-Lactate. (R)-S-Lactoylglutathione + H2O <=> Glutathione + (R)-Lactate (R01736, EC 3.1.2.6). Catalysed by hydroxyacylglutathione hydrolase: GbCGDNIH3_0453, GbCGDNIH3_0930.
- (R)-S-Lactoylglutathione <=> Methylglyoxal. (R)-S-Lactoylglutathione <=> Glutathione + Methylglyoxal (R02530, EC 4.4.1.5). Catalysed by lactoylglutathione lyase: GbCGDNIH3_0946, GbCGDNIH3_1231.
- Ethanol <=> Acetaldehyde. Ethanol + 2 Ferricytochrome cL <=> Acetaldehyde + 2 Ferrocytochrome cL + 2 H+ (R09127, EC 1.1.2.7). Catalysed by methanol dehydrogenase (cytochrome c) subunit 1: GbCGDNIH3_0344; methanol dehydrogenase (cytochrome c) subunit 2: GbCGDNIH3_0347.

Compounds on the reference map, across all species:
Pyruvate; Acetyl-CoA; Acetate; Oxaloacetate; Succinate; Formate; Thiamin diphosphate; Phosphoenolpyruvate; Malonyl-CoA; Acetaldehyde; Fumarate; (S)-Malate; (S)-Lactate; Acetyl phosphate; (R)-Lactate; Acetoacetyl-CoA; (S)-Lactaldehyde; Ethanol; Methylglyoxal; (R)-Lactaldehyde; (R)-2-Hydroxybutane-1,2,4-tricarboxylate; (R)-2-Ethylmalate; alpha-Isopropylmalate; Acetylenedicarboxylate; (R)-S-Lactoylglutathione; 2-Hydroxyethylenedicarboxylate; 2-(alpha-Hydroxyethyl)thiamine diphosphate; Acetyl adenylate; 2-Propylmalate; Enzyme N6-(lipoyl)lysine; Enzyme N6-(dihydrolipoyl)lysine; [Dihydrolipoyllysine-residue acetyltransferase] S-acetyldihydrolipoyllysine

Modules complete in this genome:
- CAM (Crassulacean acid metabolism), dark (M00168)
- Pyruvate oxidation, pyruvate => acetyl-CoA (M00307)

Related pathways:
- Glycolysis / Gluconeogenesis; Citrate cycle (TCA cycle); Fatty acid biosynthesis; Alanine, aspartate and glutamate metabolism; Glycine, serine and threonine metabolism; Valine, leucine and isoleucine biosynthesis; Lysine biosynthesis; Glyoxylate and dicarboxylate metabolism; Propanoate metabolism; Butanoate metabolism; Nicotinate and nicotinamide metabolism
